A KEGG organism pathway
Organism: Kazachstania africana (Eukaryotes > Fungi > Ascomycetes > Saccharomycetes)
The steps and any description are KEGG's general ones. This genome's genes are matched to them by orthology.

[Reactions]
- L-Aspartate => 4-Phospho-L-aspartate. ATP + L-Aspartate <=> ADP + 4-Phospho-L-aspartate (R00480, EC 2.7.2.4). Catalysed by aspartate kinase: KAFR0L00780 (KAFR_0L00780).
- Sulfate => Adenylyl sulfate. ATP + Sulfate <=> Diphosphate + Adenylyl sulfate (R00529, EC 2.7.7.4). Catalysed by sulfate adenylyltransferase: KAFR0C06200 (KAFR_0C06200).

[Other genes on the map]
- KAFR0B05830 (KAFR_0B05830): hypothetical protein [K00133; EC 1.2.1.11]

Name of this pathway: Monobactam biosynthesis - Kazachstania africana
KEGG pathway kaf00261
Class: Metabolism > Biosynthesis of other secondary metabolites
